Organism: Schleiferilactobacillus perolens DSM 12744. Proteins placed by automatic annotation (unreviewed entries).

Member: glucuronate isomerase (EC 5.3.1.12). Genes: uxaC (FD09_GL001792, A0A0R1N623)
  D-glucuronate = D-fructuronate [RHEA:13049]
  aldehydo-D-galacturonate = keto-D-tagaturonate [RHEA:27702]
Member: mannonate dehydratase (EC 4.2.1.8). Genes: uxuA (FD09_GL001791, A0A0R1N9P0)
  D-mannonate = 2-dehydro-3-deoxy-D-gluconate + H2O [RHEA:20097]

Pathway: pentose and glucuronate interconversion (carbohydrate metabolism) in Schleiferilactobacillus perolens DSM 12744.
